A KEGG organism pathway
Organism: Nymphaea colorata (blue-petal water lily) (Eukaryotes > Plants > Basal angiosperms > Water-lily family)
The steps and any description are KEGG's general ones. This genome's genes are matched to them by orthology.

Interactions and regulation (reference wiring, genes placed by orthology)
  Key: -> activation, -| inhibition, => induced expression, =| repressed expression, --- binding, -+- dissociation, ..> indirect effect, -/- lost interaction, ... state change.
  116260998 [SEC13] group (116260998 [SEC13], 116263543 [SEC13], 116255727 [SEC31], 116267520 [SEC31]) --- 116247652 [SEC23] group (116247652 [SEC23], 116250774 [SEC23], 116255706 [SEC23], 116265680 [SEC23], 116256062 [SEC24], 116266759 [SEC24]); 116251081 [SAR1]/116262377 [SAR1]/116263052 [SAR1]
  116247670 [PREB]/116258952 [PREB] -> 116251081 [SAR1]/116262377 [SAR1]/116263052 [SAR1]
  116245833 [ERO1L] -> 116245743 [PDIA1] group (116245743 [PDIA1], 116251307 [PDIA1], 116264928 [PDIA1], 116266873 [PDIA1], 116245795 [PDIA6], 116261775 [PDIA6])
  116249345 [BCAP31] group (116249345 [BCAP31], 116249674 [BCAP31], 116256969 [BCAP31], 116264334 [BCAP31], 116264764 [BCAP31]) --- the complex of 116247104 [SSR1]/116260531 [SSR1]/116257097 [SSR2] + 116251679 [SEC61A] group (116251679 [SEC61A], 116257524 [SEC61A], 116258870 [SEC61A], 116254625 [SEC61B], 116267833 [SEC61B], 116246856 [SEC61G], 116258518 [SEC61G], 116259203 [SEC61G], 116266080 [SEC61G])
  116250796 [UBXN1_4] group (116250796 [UBXN1_4], 116260414 [UBXN1_4], 116259419 [UBXN6], 116245282 [NSFL1C]) --- 116262404 [VCP]/116262415 [VCP]/116265886 [VCP]
  116263136 [NPLOC4] --- 116262404 [VCP]/116262415 [VCP]/116265886 [VCP]; 116260191 [UFD1]

Genes
  116244920: ubiquitin-conjugating enzyme E2-16 kDa [K06689; EC 2.3.2.23]
  116245048: 22.0 kDa class IV heat shock protein [K13993]
  116245282: plant UBX domain-containing protein 4-like [K14012]
  116245743: protein disulfide isomerase-like 5-2 [K09580; EC 5.3.4.1]
  116245795: protein disulfide isomerase-like 2-3 [K09584; EC 5.3.4.1]
  116245802: derlin-2.2-like [K13989]
  116245833: endoplasmic reticulum oxidoreductin-2-like [K10950; EC 1.8.4.-]
  116246016: calnexin homolog [K08054]
  116246856: protein transport protein Sec61 subunit gamma [K07342]
  116247104: translocon-associated protein subunit alpha-like [K13249]
  116247349: mannosyl-oligosaccharide 1,2-alpha-mannosidase MNS3 [K23741; EC 3.2.1.209]
  116247486: probable dolichyl-diphosphooligosaccharide--protein glycosyltransferase subunit 3B [K19478]
  116247548: 18.1 kDa class I heat shock protein-like [K13993]
  116247599: dolichyl-diphosphooligosaccharide--protein glycosyltransferase subunit 2 [K12667]
  116247652: protein transport protein SEC23-like isoform X1 [K14006]
  116247670: SEC12-like protein 1 [K14003]
  116247722: SKP1-like protein 1A [K03094]
  116247723: SKP1-like protein 1A [K03094]
  116247862: SKP1-like protein 1A [K03094]
  116247932: serine/threonine-protein kinase/endoribonuclease IRE1b-like isoform X1 [K08852; EC 2.7.11.1, 3.1.26.-]
  116247993: calnexin homolog [K08054]
  116248120: dnaJ protein ERDJ2 [K09540]
  116248135: dolichyl-diphosphooligosaccharide--protein glycosyltransferase subunit 1A [K12666]
  116248296: ubiquitin domain-containing protein DSK2a-like isoform X1 [K04523]
  116248351: heat shock protein 83 [K04079]
  116248482: uncharacterized protein LOC116248482 isoform X1 [K09562]
  116248809: mannosyl-oligosaccharide glucosidase GCS1-like [K01228; EC 3.2.1.106]
  116249001: ubiquitin-conjugating enzyme E2 8-like [K06689; EC 2.3.2.23]
  116249046: calreticulin-3 [K08057]
  116249201: dolichyl-diphosphooligosaccharide--protein glycosyltransferase subunit STT3B [K07151; EC 2.4.99.18]
  116249240: ubiquitin-conjugating enzyme E2 28-like [K06689; EC 2.3.2.23]
  116249289: uncharacterized protein LOC116249289 [K12275]
  116249345: uncharacterized protein LOC116249345 [K14009]
  116249674: uncharacterized protein LOC116249674 [K14009]
  116249716: 16.9 kDa class I heat shock protein 2-like [K13993]
  116249759: uncharacterized protein LOC116249759 [K10666; EC 2.3.2.27]
  116249814: small heat shock protein, chloroplastic [K13993]
  116249938: protein OS-9 homolog [K10088]
  116250116: alpha-mannosidase I MNS5 isoform X2 [K10084]
  116250128: probable E3 ubiquitin ligase SUD1 [K10661; EC 2.3.2.27]
  116250173: dolichyl-diphosphooligosaccharide--protein glycosyltransferase 48 kDa subunit [K12670]
  116250284: ubiquitin receptor RAD23b-like isoform X1 [K10839]
  116250302: ubiquitin-conjugating enzyme E2 5A [K06689; EC 2.3.2.23]
  116250468: ubiquitin receptor RAD23b-like [K10839]
  116250698: mannosyl-oligosaccharide 1,2-alpha-mannosidase MNS1-like isoform X1 [K01230; EC 3.2.1.113]
  116250774: protein transport protein SEC23-like [K14006]
  116250796: vicilin-like seed storage protein At2g18540 isoform X1 [K24348]
  116250936: uncharacterized protein LOC116250936 [K26501]
  116251081: GTP-binding protein SAR1A-like [K07953; EC 3.6.5.-]
  116251307: protein disulfide isomerase-like 1-4 [K09580; EC 5.3.4.1]
  116251544: SUMO-conjugating enzyme UBC9-like [K06689; EC 2.3.2.23]
  116251679: preprotein translocase subunit SECY, chloroplastic [K10956]
  116252175: 17.8 kDa class I heat shock protein-like [K13993]
  116252209: 18.2 kDa class I heat shock protein-like [K13993]
  116252581: E3 ubiquitin-protein ligase RMA1-like [K10666; EC 2.3.2.27]
  116252608: uncharacterized protein LOC116252608 [K14018]
  116252644: 17.8 kDa class I heat shock protein-like [K13993]
  116252645: 17.8 kDa class I heat shock protein-like [K13993]
  116252689: luminal-binding protein [K09490; EC 5.6.1.10]
  116252780: heat shock cognate 70 kDa protein-like [K03283]
  116252942: SKP1-like protein 1A [K03094]
  116253389: heat shock cognate 70 kDa protein-like [K03283]
  116253869: hsp70 nucleotide exchange factor fes1-like isoform X1 [K09562]
  116254050: subtilisin-like protease SBT6.1 [K08653; EC 3.4.21.112]
  116254162: calreticulin-like [K08057]
  116254180: chaperone protein dnaJ 49-like [K09518]
  116254247: cullin-1-like [K03347]
  116254258: dnaJ protein P58IPK homolog B isoform X1 [K09523]
  116254282: heat shock cognate 70 kDa protein-like isoform X1 [K03283]
  116254288: ubiquitin-conjugating enzyme E2 7 [K10575; EC 2.3.2.23]
  116254350: heat shock 70 kDa protein 3-like [K03283]
  116254353: heat shock cognate 70 kDa protein-like [K03283]
  116254354: heat shock 70 kDa protein 18-like [K03283]
  116254527: 17.8 kDa class I heat shock protein-like [K13993]
  116254560: 16.9 kDa class I heat shock protein 2-like [K13993]
  116254576: ataxin-3 homolog [K11863; EC 3.4.22.-]
  116254617: small heat shock protein, chloroplastic-like [K13993]
  116254625: protein transport protein Sec61 subunit beta [K09481]
  116254982: 17.8 kDa class I heat shock protein-like [K13993]
  116255139: dnaJ protein ERDJ3B [K09517]
  116255304: ubiquitin-conjugating enzyme E2 32 [K10578; EC 2.3.2.23]
  116255409: heat shock cognate 70 kDa protein 2 [K03283]
  116255706: protein transport protein SEC23 [K14006]
  116255713: heat shock cognate 70 kDa protein 2-like [K03283]
  116255727: protein transport protein SEC31 homolog B-like [K14005]
  116256062: protein transport protein Sec24-like At4g32640 isoform X1 [K14007]
  116256073: alpha-mannosidase I MNS4 isoform X1 [K10085]
  116256317: 17.8 kDa class I heat shock protein-like [K13993]
  116256425: ubiquitin-conjugating enzyme E2 7-like [K10575; EC 2.3.2.23]
  116256503: SKP1-like protein 1A [K03094]
  116256694: dolichyl-diphosphooligosaccharide--protein glycosyltransferase subunit STT3A [K07151; EC 2.4.99.18]
  116256889: hsp70 nucleotide exchange factor fes1-like [K09562]
  116256969: uncharacterized protein LOC116256969 isoform X1 [K14009]
  116257097: uncharacterized protein LOC116257097 [K13250]
  116257386: probable ubiquitin conjugation factor E4 [K10597; EC 2.3.2.27]
  116257495: E3 ubiquitin-protein ligase CHIP [K09561; EC 2.3.2.27]
  116257524: uncharacterized protein LOC116257524 [K10956]
  116257538: stromal 70 kDa heat shock-related protein, chloroplastic-like [K03283]
  116257589: ubiquitin-conjugating enzyme E2 34-like [K04554; EC 2.3.2.23]
  116257622: 17.8 kDa class I heat shock protein-like [K13993]
  116257790: OVARIAN TUMOR DOMAIN-containing deubiquitinating enzyme 2 [K13719; EC 3.1.2.-]
  116257974: uncharacterized protein LOC116257974 isoform X2 [K13993]
  116257995: heat shock protein 90-6, mitochondrial [K09487]
  116258518: protein transport protein Sec61 subunit gamma-like [K07342]
  116258741: ubiquitin-conjugating enzyme E2 5A-like [K06689; EC 2.3.2.23]
  116258870: uncharacterized protein LOC116258870 [K10956]
  116258873: ubiquitin receptor RAD23c-like [K10839]
  116258875: ubiquitin receptor RAD23d-like isoform X1 [K10839]
  116258952: SEC12-like protein 2 [K14003]
  116259203: protein transport protein Sec61 subunit gamma-like [K07342]
  116259346: heat shock protein 90-5, chloroplastic isoform X1 [K09487]
  116259419: plant UBX domain-containing protein 2 [K14011]
  116259436: uncharacterized protein LOC116259436 [K10666; EC 2.3.2.27]
  116259572: 16.9 kDa class I heat shock protein 1-like [K13993]
  116259670: dolichyl-diphosphooligosaccharide--protein glycosyltransferase subunit KCP2 [K28202]
  116259708: RING-box protein 1a-like [K03868; EC 2.3.2.32]
  116259828: endoplasmin homolog [K09487]
  116260191: uncharacterized protein LOC116260191 [K14016]
  116260294: heat shock protein 83-like [K04079]
  116260414: plant UBX domain-containing protein 11 isoform X1 [K24348]
  116260437: glucosidase 2 subunit beta isoform X1 [K08288]
  116260490: membrane-bound transcription factor site-2 protease homolog isoform X1 [K07765; EC 3.4.24.85]
  116260531: translocon-associated protein subunit alpha-like [K13249]
  116260543: SKP1-like protein 1A [K03094]
  116260559: ubiquitin domain-containing protein DSK2a-like [K04523]
  116260775: SUMO-conjugating enzyme UBC9-like [K06689; EC 2.3.2.23]
  116260844: serine/threonine-protein kinase/endoribonuclease IRE1b isoform X1 [K08852; EC 2.7.11.1, 3.1.26.-]
  116260860: 22.0 kDa class IV heat shock protein-like [K13993]
  116260919: small heat shock protein, chloroplastic [K13993]
  116260976: derlin-1 [K13989]
  116260998: protein transport protein SEC13 homolog B-like [K14004]
  116261039: 22.0 kDa class IV heat shock protein-like [K13993]
  116261188: ERAD-associated E3 ubiquitin-protein ligase HRD1B-like [K10601; EC 2.3.2.27]
  116261312: heat shock protein 83-like [K04079]
  116261326: dnaJ protein ERDJ2-like [K09540]
  116261565: 22.7 kDa class IV heat shock protein-like [K13993]
  116261775: protein disulfide-isomerase like 2-1 [K09584; EC 5.3.4.1]
  116262293: class I heat shock protein-like isoform X1 [K13993]
  116262373: cullin-1 [K03347]
  116262377: GTP-binding protein SAR1A [K07953; EC 3.6.5.-]
  116262404: cell division cycle protein 48 homolog [K13525]
  116262415: cell division cycle protein 48 homolog [K13525]
  116262547: ubiquitin-conjugating enzyme E2 28-like [K06689; EC 2.3.2.23]
  116262549: ubiquitin-conjugating enzyme E2 28 [K06689; EC 2.3.2.23]
  116262899: RING-box protein 1a [K03868; EC 2.3.2.32]
  116262905: ERAD-associated E3 ubiquitin-protein ligase component HRD3A-like [K14026]
  116263052: GTP-binding protein SAR1A-like [K07953; EC 3.6.5.-]
  116263136: NPL4-like protein 2 [K14015]
  116263198: calreticulin [K08057]
  116263543: protein transport protein SEC13 homolog B-like [K14004]
  116263632: 18.8 kDa class V heat shock protein [K13993]
  116263824: 17.4 kDa class III heat shock protein-like [K13993]
  116263904: dolichyl-diphosphooligosaccharide--protein glycosyltransferase subunit DAD1 [K12668]
  116264124: peptide-N(4)-(N-acetyl-beta- glucosaminyl)asparagine amidase isoform X1 [K01456; EC 3.5.1.52]
  116264173: heat shock 70 kDa protein 17 [K09486]
  116264334: uncharacterized protein LOC116264334 [K14009]
  116264460: 17.1 kDa class II heat shock protein-like [K13993]
  116264461: 17.1 kDa class II heat shock protein-like [K13993]
  116264466: 17.1 kDa class II heat shock protein-like [K13993]
  116264495: 17.1 kDa class II heat shock protein-like [K13993]
  116264498: 17.1 kDa class II heat shock protein-like [K13993]
  116264565: 22.0 kDa class IV heat shock protein-like [K13993]
  116264764: uncharacterized protein LOC116264764 [K14009]
  116264865: derlin-2 [K13989]
  116264928: protein disulfide isomerase-like 1-6 [K09580; EC 5.3.4.1]
  116264987: 17.1 kDa class II heat shock protein-like [K13993]
  116264988: 17.1 kDa class II heat shock protein-like [K13993]
  116265656: dnaJ protein homolog 2-like [K09503]
  116265680: protein transport protein SEC23 [K14006]
  116265786: dnaJ protein homolog 2-like [K09503]
  116265886: cell division cycle protein 48 homolog isoform X1 [K13525]
  116266013: E3 ubiquitin protein ligase RIN2-like isoform X1 [K10636; EC 2.3.2.36]
  116266080: protein transport protein Sec61 subunit gamma-like [K07342]
  116266197: dolichyl-diphosphooligosaccharide--protein glycosyltransferase subunit 1B [K12666]
  116266235: 17.1 kDa class II heat shock protein-like [K13993]
  116266313: dnaJ protein homolog isoform X1 [K09503]
  116266436: uncharacterized protein LOC116266436 [K26502]
  116266576: probable glucan 1,3-alpha-glucosidase [K05546; EC 3.2.1.207]
  116266759: protein transport protein Sec24-like At3g07100 isoform X1 [K14007]
  116266865: ubiquitin-conjugating enzyme E2 10 [K06689; EC 2.3.2.23]
  116266873: protein disulfide-isomerase-like [K09580; EC 5.3.4.1]
  116266952: UDP-glucose:glycoprotein glucosyltransferase [K11718; EC 2.4.1.-]
  116267520: protein transport protein SEC31 homolog B-like isoform X1 [K14005]
  116267647: 17.8 kDa class I heat shock protein-like [K13993]
  116267663: 26.5 kDa heat shock protein, mitochondrial [K13993]
  116267833: protein transport protein Sec61 subunit beta [K09481]
  116267901: eukaryotic translation initiation factor 2 subunit alpha homolog [K03237]
  116268183: LOW QUALITY PROTEIN: uncharacterized protein LOC116268183 [K04440; EC 2.7.11.24]
  116268256: chaperone protein dnaJ 49-like [K09518]
  116268404: uncharacterized protein LOC116268404 [K12670]

Compounds on the reference map, across all species
Calcium cation; (Glc)3 (GlcNAc)2 (Man)9 (Asn)1; (Glc)1 (GlcNAc)2 (Man)9 (Asn)1; (GlcNAc)2 (Man)9 (Asn)1; (GlcNAc)2 (Man)5 (Asn)1; (GlcNAc)2 (Man)8 (Asn)1

This pathway is Protein processing in endoplasmic reticulum - Nymphaea colorata (blue-petal water lily).
KEGG pathway ncol04141
Class: Genetic Information Processing > Folding, sorting and degradation

The endoplasmic reticulum (ER) is a subcellular organelle where proteins are folded with the help of lumenal chaperones. Newly synthesized peptides enter the ER via the sec61 pore and are glycosylated. Correctly folded proteins are packaged into transport vesicles that shuttle them to the Golgi complex. Misfolded proteins are retained within the ER lumen in complex with molecular chaperones. Proteins that are terminally misfolded bind to BiP and are directed toward degradation through the proteasome in a process called ER-associated degradation (ERAD). Accumulation of misfolded proteins in the ER causes ER stress and activates a signaling pathway called the unfolded protein response (UPR). In certain severe situations, however, the protective mechanisms activated by the UPR are not sufficient to restore normal ER function and cells die by apoptosis.

Related pathways
  N-Glycan biosynthesis; Proteasome; Protein export
